# Aminobenzoate degradation - Kocuria varians
KEGG pathway kvr00627
Organism: Kocuria varians (Prokaryotes > Bacteria > Actinomycetota > Kocuria)
The steps and any description are KEGG's general ones. This genome's genes are matched to them by orthology.
Class: Metabolism > Xenobiotics biodegradation and metabolism

[Reactions]
* Benzoyl phosphate => Benzoate. Benzoyl phosphate + H2O <=> Benzoate + Orthophosphate (R01421, EC 3.6.1.7). Catalysed by acylphosphatase: acyP (CIB50_0000363).
* Phenol => Catechol. Phenol + Oxygen + NADPH + H+ <=> Catechol + NADP+ + H2O (R00815, EC 1.14.13.7). Catalysed by phenol 2-monooxygenase (NADPH): mobA_1 (CIB50_0000835).
* Crotonoyl-CoA => (S)-3-Hydroxybutanoyl-CoA. (S)-3-Hydroxybutanoyl-CoA <=> Crotonoyl-CoA + H2O (R03026, EC 4.2.1.17). Catalysed by enoyl-CoA hydratase: echA8_2 (CIB50_0000535).
* Thiobenzamide => Thiobenzamide S-oxide. Thiobenzamide + Oxygen + NADPH + H+ <=> Thiobenzamide S-oxide + NADP+ + H2O (R07836, EC 1.14.13.-). Catalysed by monooxygenase: ethA (CIB50_0002294).
* Thiobenzamide S-oxide => Thiobenzamide S,S-dioxide. Thiobenzamide S-oxide + NADPH + H+ + Oxygen <=> Thiobenzamide S,S-dioxide + NADP+ + H2O (R07837, EC 1.14.13.-). Catalysed by monooxygenase: ethA.
* Benzamide => Benzoate. Benzamide + H2O <=> Benzoate + Ammonia (R05590, EC 3.5.1.4). Catalysed by amidase: amiB2 (CIB50_0001134).
